Ascorbate and aldarate metabolism - Desulfonema limicola
KEGG pathway dli00053
Organism: Desulfonema limicola (Prokaryotes > Bacteria > Thermodesulfobacteriota > Desulfonema)
The steps and any description are KEGG's general ones. This genome's genes are matched to them by orthology.
Class: Metabolism > Carbohydrate metabolism

UDP-GlcA/GalA biosynthesis, UDP-Glc => UDP-GlcA => UDP-GalA (module M00999, complete in this genome)
1) UDP-glucose => UDP-glucuronate. UDP-glucose + H2O + 2 NAD+ <=> UDP-glucuronate + 2 NADH + 2 H+ (R00286, EC 1.1.1.22). Catalysed by UDPglucose 6-dehydrogenase: ugd (dnl_13740).
2) UDP-glucuronate <=> UDP-D-galacturonate (R01385, EC 5.1.3.6). Catalysed by UDP-glucuronate 4-epimerase: dnl_60200.

Modules complete in this genome
  UDP-GlcA/GalA biosynthesis, UDP-Glc => UDP-GlcA => UDP-GalA (M00999)
